One subsystem of Haecon_GEMv04 (haecon-GEM), a genome-scale metabolic model of Haemonchus contortus: 16 reactions and 13 genes.

reaction | equation | compartment | EC | gene rule | PMID
acetyl-CoA:acetoacetyl-CoA C-acetyltransferase (thioester-hydrolysing, carboxymethyl-forming) | acetoacetyl-CoA + acetyl-CoA + H2O → CoA + H+ + HMG-CoA | mitochondria | 2.3.3.10 | V3C99_015195 | 11479731, 11087424, 11108725, 1358203, 7893153
(2E,6E)-farnesyl-diphosphate:isopentenyl-diphosphate farnesyltranstransferase (adding 7 isopentenyl units) | farnesyl-PP + 7 isopentenyl-pPP → all-trans-decaprenyl-diphosphate + 7 PPi | cytosol | 2.5.1.91 | V3C99_003476 or V3C99_003487 | -
solanesyl-diphosphate:4-hydroxybenzoate nonaprenyltransferase | 4-hydroxybenzoate + all-trans-decaprenyl-diphosphate → 3-decaprenyl-4-hydroxybenzoate + PPi | mitochondria | 2.5.1.39 | V3C99_001347 | -
MAR06904 | 3-decaprenyl-4-hydroxybenzoate + H+ + NADPH + O2 → 3,4-dihydroxy-5-all-trans-decaprenylbenzoate + H2O + NADP+ | mitochondria | 1.14.13.- | V3C99_015162 | -
MAR06905 | 3,4-dihydroxy-5-all-trans-decaprenylbenzoate + SAM → 3-methoxy-4-hydroxy-5-all-trans-decaprenylbenzoate + H+ + SAH | mitochondria | 2.1.1.114 | V3C99_008716 | -
MAR06906 | 3-methoxy-4-hydroxy-5-all-trans-decaprenylbenzoate + H+ → 2-methoxy-6-(all-trans-decaprenyl)phenol + CO2 | mitochondria | 4.1.1.- | - | -
MAR06907 | 2-methoxy-6-(all-trans-decaprenyl)phenol + H+ + NADPH + O2 → 2-methoxy-6-all trans-decaprenyl-2-methoxy-1,4-benzoquinol + H2O + NADP+ | mitochondria | 1.14.13.- | V3C99_015162 | -
MAR06908 | 2-methoxy-6-all trans-decaprenyl-2-methoxy-1,4-benzoquinol + SAM → 6-methoxy-3-methyl-2-all-trans-decaprenyl-1,4-benzoquinol + H+ + SAH | mitochondria | 2.1.1.201 | V3C99_001794 | -
MAR06909 | 6-methoxy-3-methyl-2-all-trans-decaprenyl-1,4-benzoquinol + H+ + NADPH + O2 → 3-demethylubiquinol-10 + H2O + NADP+ | mitochondria | 1.14.-.- | V3C99_001636 | -
MAR06910 | 3-demethylubiquinol-10 + SAM → H+ + SAH + ubiquinol | mitochondria | 2.1.1.64 | V3C99_008716 | -
MAR07165 | [protein] + cysteine → [protein]-L-cysteine + H2O | cytosol | - | - | -
farnesyl-diphosphate:protein-cysteine farnesyltransferase | [protein]-L-cysteine + farnesyl-PP → PPi + S-farnesyl-protein | cytosol | 2.5.1.58 | V3C99_008457 and V3C99_016668 | -
CAAX protease | H2O + S-farnesyl-protein → [protein C terminal]-S-farnesyl-L-cysteine + protein N terminal | cytosol | 3.4.22.- | V3C99_003774 | -
S-Adenosyl-L-methionine:protein-C-terminal-S-farnesyl-L-cysteine O-methyltransferase | [protein C terminal]-S-farnesyl-L-cysteine + SAM → [protein C terminal]-S-farnesyl-L-cysteine-methyl ester + SAH | cytosol | 2.1.1.100 | V3C99_005786 | -
MAR07169 | [protein C terminal]-S-farnesyl-L-cysteine-methyl ester + H2O → protein C terminal + S-[(2E,6E)-farnesyl]-L-cysteine methyl ester | cytosol | - | - | -
MAR20098 | farnesyl-PP + 5 isopentenyl-pPP → 5 PPi + dehydrodolichol-diphosphate | endoplasmic reticulum | 2.5.1.87 | V3C99_004124 | -

Genes: V3C99_015195, V3C99_003476, V3C99_003487, V3C99_001347, V3C99_015162, V3C99_008716, V3C99_001794, V3C99_001636, V3C99_008457, V3C99_016668, V3C99_003774, V3C99_005786, V3C99_004124

Subsystem: Terpenoid backbone biosynthesis